A KEGG organism pathway
Organism: Glarea lozoyensis (Eukaryotes > Fungi > Ascomycetes > Leotiomycetes)
Derived from the reference map by orthology, which does not show that the pathway is active here.

[Interactions and regulation (reference wiring, genes placed by orthology)]
GLAREA_07121 [NCBP1] binds GLAREA_04756 [NCBP2] and GLAREA_10435 [UPF1].
GLAREA_01870 [CLP1] binds GLAREA_05643 [PCF11].
The complex of GLAREA_09625 [FIP1L1] + GLAREA_06722 [CPSF3] + GLAREA_09983 [CPSF2] + GLAREA_08509 [CPSF1] + GLAREA_08463 [CPSF4] binds the complex of GLAREA_07813 [PFS2] + GLAREA_06734 [WDR82] + GLAREA_09694 [MPE1] + GLAREA_02663 [PPP1C]/GLAREA_05422 [PPP1C] + GLAREA_08380 [SSU72].
GLAREA_00771 [NXF] binds GLAREA_07444 [NXT1_2].
GLAREA_12342 [SYMPK] binds the complex of GLAREA_02102 [CSTF2] + GLAREA_05215 [CSTF3].
GLAREA_00541 [MSI] binds GLAREA_10299 [PABPC].
GLAREA_07098 [ETF1] binds the complex of GLAREA_10435 [UPF1] + GLAREA_01731 [UPF2] + GLAREA_02519 [UPF3].
The complex of GLAREA_10435 [UPF1] + GLAREA_01731 [UPF2] + GLAREA_02519 [UPF3] binds GLAREA_02560 [ERF3].
GLAREA_02560 [ERF3] binds GLAREA_10299 [PABPC].
GLAREA_01184 [HBS1] binds GLAREA_01475 [PELO].

[Genes]
GLAREA_07121: ARM repeat-containing protein [K12882]
GLAREA_04756: RNA-binding, RBD [K12883]
GLAREA_02519: RNA-binding, RBD [K14328]
GLAREA_08528: RNA-binding, RBD [K12876]
GLAREA_08842: Mago nashi protein [K12877]
GLAREA_10933: P-loop containing nucleoside triphosphate hydrolase [K13025; EC 5.6.2.7]
GLAREA_08918: hypothetical protein [K14324]
GLAREA_01589: RNA-binding, RBD [K12881]
GLAREA_01739: RNA-binding, RBD [K12881]
GLAREA_03187: P-loop containing nucleoside triphosphate hydrolase [K18655; EC 5.6.2.7]
GLAREA_12810: hypothetical protein [K18723]
GLAREA_00771: NTF2-like protein [K14284]
GLAREA_07444: NTF2-like protein [K14285]
GLAREA_01443: P-loop containing nucleoside triphosphate hydrolase [K12812; EC 5.6.2.7]
GLAREA_02098: Pym, N-terminal [K14294]
GLAREA_05393: PWI [K13171]
GLAREA_01375: S-adenosyl-L-methionine-dependent methyltransferase [K00565; EC 2.1.1.56]
GLAREA_10225: RNA-binding, RBD [K14396]
GLAREA_06257: hypothetical protein [K14397]
GLAREA_05454: PAP/OAS1 substrate-binding protein [K14376; EC 2.7.7.19]
GLAREA_01870: P-loop containing nucleoside triphosphate hydrolase [K14399; EC 2.7.1.78]
GLAREA_05643: ENTH/VHS [K14400]
GLAREA_08509: hypothetical protein [K14401]
GLAREA_09983: Metallo-hydrolase/oxidoreductase [K14402]
GLAREA_06722: Metallo-hydrolase/oxidoreductase [K14403; EC 3.1.27.-]
GLAREA_08463: CCCH zinc finger [K14404]
GLAREA_09625: hypothetical protein [K14405]
GLAREA_09694: RING/U-box [K15541]
GLAREA_07813: WD40 repeat-like protein [K15542]
GLAREA_06734: WD40 repeat-like protein [K14962]
GLAREA_02663: Metallo-dependent phosphatase [K06269; EC 3.1.3.16]
GLAREA_05422: Metallo-dependent phosphatase [K06269; EC 3.1.3.16]
GLAREA_08380: hypothetical protein [K15544; EC 3.1.3.16]
GLAREA_02102: RNA-binding, RBD [K14407]
GLAREA_05215: hypothetical protein [K14408]
GLAREA_12342: hypothetical protein [K06100]
GLAREA_00541: RNA-binding, RBD [K14411]
GLAREA_10299: RNA-binding, RBD [K13126]
GLAREA_07098: N-terminal of eukaryotic peptide chain release factor subunit 1, ERF1 [K03265]
GLAREA_02560: P-loop containing nucleoside triphosphate hydrolase [K03267]
GLAREA_10435: P-loop containing nucleoside triphosphate hydrolase [K14326; EC 5.6.2.5, 5.6.2.3]
GLAREA_01731: ARM repeat-containing protein [K14327]
GLAREA_09484: Metallo-dependent phosphatase [K04382; EC 3.1.3.16]
GLAREA_07606: ARM repeat-containing protein [K03456]
GLAREA_05620: WD40 repeat-like protein [K04354]
GLAREA_11454: ARM repeat-containing protein [K11584]
GLAREA_01184: P-loop containing nucleoside triphosphate hydrolase [K14416]
GLAREA_01475: L30e-like protein [K06965]

Name of this pathway: mRNA surveillance pathway - Glarea lozoyensis
KEGG pathway glz03015
Class: Genetic Information Processing > Translation
